Organism: Cucumis sativus
Source: MapMan bin assignment (MapMan store resource 536)

Genes assigned to this bin (1):
- csav3_2g024620

MapMan bin: Phytohormone action > jasmonic acid > biosynthesis > oxophytodienoate export protein (JASSY)
Identifier: 11.7.1.5
Parent bin: Phytohormone action > jasmonic acid > biosynthesis
